DNA damage response > homologous recombination repair (HR) > single-strand annealing (SSA) pathway > protein factor (XRCC2)
Zea mays, MapMan bin assignment (PLAZA 5.0)

Identifier: 14.3.8.3
Parent bin: DNA damage response > homologous recombination repair (HR) > single-strand annealing (SSA) pathway

Genes assigned to this bin (1):
- LOC100383265 (uncharacterized LOC100383265)
